# Cell cycle organisation > mitosis and meiosis > metaphase to anaphase transition > Anaphase-Promoting Complex/Cyclosome (APC/C)-dependent ubiquitination > APC/C E3 ubiquitin protein ligase complex > arc lamp subcomplex

Organism: Triticum turgidum
Source: MapMan bin assignment (PLAZA 5.0)

Cell cycle organisation > mitosis and meiosis > metaphase to anaphase transition > Anaphase-Promoting Complex/Cyclosome (APC/C)-dependent ubiquitination > APC/C E3 ubiquitin protein ligase complex > arc lamp subcomplex > component APC3 (2):
TRITD7Av1G214810, TRITD7Bv1G164460

Cell cycle organisation > mitosis and meiosis > metaphase to anaphase transition > Anaphase-Promoting Complex/Cyclosome (APC/C)-dependent ubiquitination > APC/C E3 ubiquitin protein ligase complex > arc lamp subcomplex > component APC6 (2):
TRITD4Av1G029390, TRITD4Bv1G140110

Cell cycle organisation > mitosis and meiosis > metaphase to anaphase transition > Anaphase-Promoting Complex/Cyclosome (APC/C)-dependent ubiquitination > APC/C E3 ubiquitin protein ligase complex > arc lamp subcomplex > component APC7 (2):
TRITD1Av1G035670, TRITD1Bv1G047780

Cell cycle organisation > mitosis and meiosis > metaphase to anaphase transition > Anaphase-Promoting Complex/Cyclosome (APC/C)-dependent ubiquitination > APC/C E3 ubiquitin protein ligase complex > arc lamp subcomplex > component APC8 (1):
TRITD6Av1G160170

Identifier: 13.3.3.1.1.2
Parent bin: Cell cycle organisation > mitosis and meiosis > metaphase to anaphase transition > Anaphase-Promoting Complex/Cyclosome (APC/C)-dependent ubiquitination > APC/C E3 ubiquitin protein ligase complex
Child terms with annotated genes: Cell cycle organisation > mitosis and meiosis > metaphase to anaphase transition > Anaphase-Promoting Complex/Cyclosome (APC/C)-dependent ubiquitination > APC/C E3 ubiquitin protein ligase complex > arc lamp subcomplex > component APC3 (2); Cell cycle organisation > mitosis and meiosis > metaphase to anaphase transition > Anaphase-Promoting Complex/Cyclosome (APC/C)-dependent ubiquitination > APC/C E3 ubiquitin protein ligase complex > arc lamp subcomplex > component APC6 (2); Cell cycle organisation > mitosis and meiosis > metaphase to anaphase transition > Anaphase-Promoting Complex/Cyclosome (APC/C)-dependent ubiquitination > APC/C E3 ubiquitin protein ligase complex > arc lamp subcomplex > component APC7 (2); Cell cycle organisation > mitosis and meiosis > metaphase to anaphase transition > Anaphase-Promoting Complex/Cyclosome (APC/C)-dependent ubiquitination > APC/C E3 ubiquitin protein ligase complex > arc lamp subcomplex > component APC8 (1)
